Organism: Setophaga kirtlandii. Proteins placed by automatic annotation (unreviewed entries).

Other members. Genes: Lpcat1 (SETKIR_R00672, A0A7L0Q6M4), Plpp5 (SETKIR_R02580, A0A7L0Q805), Plpp4 (SETKIR_R04859, A0A7L0QF92), Plpp1 (SETKIR_R01217, A0A7L0QJU8)

Pathway: phospholipid metabolism (lipid metabolism) in Setophaga kirtlandii.
